# Amino sugar and nucleotide sugar metabolism - Paraburkholderia bryophila
KEGG pathway pbry00520
Organism: Paraburkholderia bryophila (Prokaryotes > Bacteria > Betaproteobacteria > Paraburkholderia)
The steps and any description are KEGG's general ones. This genome's genes are matched to them by orthology.
Class: Metabolism > Glycan biosynthesis and metabolism

UDP-MurNAc biosynthesis, Fru-6P => UDP-MurNAc (module M00995, complete in this genome):
(1) D-Fructose 6-phosphate => D-Glucosamine 6-phosphate. L-Glutamine + D-Fructose 6-phosphate <=> L-Glutamate + D-Glucosamine 6-phosphate (R00768, EC 2.6.1.16). Catalysed by glutamine---fructose-6-phosphate transaminase (isomerizing): NDK50_01775, glmS (NDK50_06355), glmS (NDK50_19850).
(2) D-Glucosamine 6-phosphate <=> alpha-D-Glucosamine 1-phosphate. alpha-D-Glucosamine 1-phosphate <=> D-Glucosamine 6-phosphate (R02060, EC 5.4.2.10). Catalysed by phosphoglucosamine mutase: glmM (NDK50_15325).
(3) alpha-D-Glucosamine 1-phosphate => N-Acetyl-alpha-D-glucosamine 1-phosphate. Acetyl-CoA + alpha-D-Glucosamine 1-phosphate <=> CoA + N-Acetyl-alpha-D-glucosamine 1-phosphate (R05332, EC 2.3.1.157). Catalysed by bifunctional UDP-N-acetylglucosamine pyrophosphorylase / glucosamine-1-phosphate N-acetyltransferase: glmU (NDK50_19855).
(4) N-Acetyl-alpha-D-glucosamine 1-phosphate => UDP-N-acetyl-alpha-D-glucosamine. UTP + N-Acetyl-alpha-D-glucosamine 1-phosphate <=> Diphosphate + UDP-N-acetyl-alpha-D-glucosamine (R00416, EC 2.7.7.23). Catalysed by bifunctional UDP-N-acetylglucosamine pyrophosphorylase / glucosamine-1-phosphate N-acetyltransferase: glmU.
(5) UDP-N-acetyl-alpha-D-glucosamine => UDP-N-acetyl-3-(1-carboxyvinyl)-D-glucosamine. Phosphoenolpyruvate + UDP-N-acetyl-alpha-D-glucosamine <=> UDP-N-acetyl-3-(1-carboxyvinyl)-D-glucosamine + Orthophosphate (R00660, EC 2.5.1.7). Catalysed by UDP-N-acetylglucosamine 1-carboxyvinyltransferase: NDK50_10035, murA (NDK50_19055).
(6) UDP-N-acetyl-3-(1-carboxyvinyl)-D-glucosamine => UDP-N-acetylmuramate. UDP-N-acetylmuramate + NAD+ <=> UDP-N-acetyl-3-(1-carboxyvinyl)-D-glucosamine + NADH + H+ (R03191, EC 1.3.1.98). Catalysed by UDP-N-acetylmuramate dehydrogenase: murB (NDK50_17125). Alternatively: UDP-N-acetylmuramate + NADP+ <=> UDP-N-acetyl-3-(1-carboxyvinyl)-D-glucosamine + NADPH + H+ (R03192, EC 1.3.1.98). Catalysed by UDP-N-acetylmuramate dehydrogenase: murB.

UDP-Glc biosynthesis, Glc => UDP-Glc (module M00549, complete in this genome):
(1) alpha-D-Glucose => alpha-D-Glucose 6-phosphate. ATP + alpha-D-Glucose <=> ADP + alpha-D-Glucose 6-phosphate (R01786, EC 2.7.1.2). Catalysed by glucokinase: NDK50_04110. Alternatively: Polyphosphate + alpha-D-Glucose <=> Polyphosphate + alpha-D-Glucose 6-phosphate (R02189, EC 2.7.1.63). Catalysed by polyphosphate glucokinase: NDK50_21770.
(2) alpha-D-Glucose 6-phosphate <=> D-Glucose 1-phosphate. D-Glucose 1-phosphate <=> alpha-D-Glucose 6-phosphate (R00959, EC 5.4.2.2). Catalysed by phosphomannomutase / phosphoglucomutase: NDK50_03630.
(3) D-Glucose 1-phosphate <=> UDP-glucose. UTP + D-Glucose 1-phosphate <=> Diphosphate + UDP-glucose (R00289, EC 2.7.7.9). Catalysed by UTP--glucose-1-phosphate uridylyltransferase: galU (NDK50_09335), galU (NDK50_14515).

UDP-MurNAc biosynthesis, anhMurNAc => UDP-MurNAc (module M00996, complete in this genome):
(1) 1,6-Anhydro-N-acetyl-beta-muramate => N-Acetylmuramic acid 6-phosphate. ATP + 1,6-Anhydro-N-acetyl-beta-muramate + H2O <=> ADP + N-Acetylmuramic acid 6-phosphate (R12755, EC 2.7.1.170). Catalysed by anhydro-N-acetylmuramic acid kinase: NDK50_17885.
(2) N-Acetylmuramic acid 6-phosphate => N-Acetylmuramate. N-Acetylmuramic acid 6-phosphate + H2O <=> N-Acetylmuramate + Orthophosphate (R11785, EC 3.1.3.105). Catalysed by N-acetyl-D-muramate 6-phosphate phosphatase: gph (NDK50_16125).
(3) N-Acetylmuramate => N-Acetylmuramic acid alpha-1-phosphate. N-Acetylmuramate + ATP <=> N-Acetylmuramic acid alpha-1-phosphate + ADP (R11024, EC 2.7.1.221). Catalysed by N-acetylmuramate 1-kinase: NDK50_02355.
(4) N-Acetylmuramic acid alpha-1-phosphate => UDP-N-acetylmuramate. N-Acetylmuramic acid alpha-1-phosphate + UTP <=> UDP-N-acetylmuramate + Diphosphate (R11025, EC 2.7.7.99). Catalysed by N-acetyl-alpha-D-muramate 1-phosphate uridylyltransferase: NDK50_02350.

UDP-Xyl/L-Ara biosynthesis, UDP-Glc => UDP-Xyl => UDP-L-Ala (module M00997, complete in this genome):
(1) UDP-glucose => UDP-glucuronate. UDP-glucose + H2O + 2 NAD+ <=> UDP-glucuronate + 2 NADH + 2 H+ (R00286, EC 1.1.1.22). Catalysed by UDPglucose 6-dehydrogenase: NDK50_09235, NDK50_16050, NDK50_23810.
(2) UDP-glucuronate => UDP-D-xylose. UDP-glucuronate <=> UDP-D-xylose + CO2 (R01384, EC 4.1.1.35). Catalysed by UDP-glucuronate decarboxylase: NDK50_14800, NDK50_23820.
(3) UDP-D-xylose <=> UDP-L-arabinose. UDP-L-arabinose <=> UDP-D-xylose (R01473, EC 5.1.3.5). Catalysed by UDP-arabinose 4-epimerase: galE (NDK50_23815).

GDP-Man biosynthesis, Fru-6P => GDP-Man (module M01000, complete in this genome):
(1) D-Fructose 6-phosphate <=> D-Mannose 6-phosphate. D-Mannose 6-phosphate <=> D-Fructose 6-phosphate (R00772, EC 5.3.1.8). Catalysed by mannose-1-phosphate guanylyltransferase / mannose-6-phosphate isomerase: NDK50_03155, NDK50_09215, NDK50_29495, NDK50_31865.
(2) D-Mannose 6-phosphate <=> D-Mannose 1-phosphate (R01818, EC 5.4.2.8). Catalysed by phosphomannomutase / phosphoglucomutase: NDK50_03630.
(3) D-Mannose 1-phosphate <=> GDP-mannose. GTP + D-Mannose 1-phosphate <=> Diphosphate + GDP-mannose (R00885, EC 2.7.7.13). Catalysed by mannose-1-phosphate guanylyltransferase / mannose-6-phosphate isomerase: NDK50_03155, NDK50_09215, NDK50_29495, NDK50_31865.

Further reactions:
UDP-glucose <=> UDP-alpha-D-galactose (R00291, EC 5.1.3.2). Catalysed by UDP-glucose 4-epimerase: galE (NDK50_03610), galE (NDK50_06350).
UDP-N-acetyl-alpha-D-glucosamine <=> UDP-N-acetyl-D-mannosamine (R00420, EC 5.1.3.14). Catalysed by UDP-N-acetylglucosamine 2-epimerase (non-hydrolysing): wecB (NDK50_32740).
Chitin => N-Acetyl-D-glucosamine. Chitin + H2O <=> N-Acetyl-D-glucosamine + Chitin (R01206, EC 3.2.1.14). Catalysed by chitinase: NDK50_29250.
N-Acetyl-D-glucosamine 6-phosphate => D-Glucosamine 6-phosphate. N-Acetyl-D-glucosamine 6-phosphate + H2O <=> D-Glucosamine 6-phosphate + Acetate (R02059, EC 3.5.1.25). Catalysed by N-acetylglucosamine-6-phosphate deacetylase: nagA (NDK50_01770).
N-Acetyl-D-glucosamine => N-Acetyl-D-glucosamine 6-phosphate. Protein N(pi)-phospho-L-histidine + N-Acetyl-D-glucosamine <=> Protein histidine + N-Acetyl-D-glucosamine 6-phosphate (R05199, EC 2.7.1.193). Catalysed by N-acetylglucosamine PTS system EIICBA or EIICB component: nagE (NDK50_01785).
N-Acetyl-D-glucosamine => N-Acetyl-alpha-D-glucosamine 1-phosphate. N-Acetyl-D-glucosamine + ATP <=> N-Acetyl-alpha-D-glucosamine 1-phosphate + ADP (R08968, EC 2.7.1.162, 2.7.1.-). Catalysed by N-acetylmuramate 1-kinase: NDK50_02355.
D-Glucosamine => D-Glucosamine 6-phosphate. ATP + D-Glucosamine <=> ADP + D-Glucosamine 6-phosphate (R01961, EC 2.7.1.8). Catalysed by glucosamine kinase: NDK50_20335.
Chitin => Chitobiose. Chitin + H2O <=> Chitobiose + Chitin (R02334, EC 3.2.1.14). Catalysed by chitinase: NDK50_29250.
Chitobiose => N-Acetyl-D-glucosamine. Chitobiose + H2O <=> 2 N-Acetyl-D-glucosamine (R00022, EC 3.2.1.52). Catalysed by beta-N-acetylhexosaminidase: nagZ (NDK50_15535).
alpha-D-Glucose 6-phosphate <=> beta-D-Fructose 6-phosphate (R02740, EC 5.3.1.9). Catalysed by glucose-6-phosphate isomerase: pgi (NDK50_09030).
alpha-D-Glucose 6-phosphate <=> D-Fructose 6-phosphate (R13199, EC 5.3.1.9). Catalysed by glucose-6-phosphate isomerase: pgi.
D-Glucose 1-phosphate <=> ADP-glucose. ATP + D-Glucose 1-phosphate <=> Diphosphate + ADP-glucose (R00948, EC 2.7.7.27). Catalysed by glucose-1-phosphate adenylyltransferase: glgC (NDK50_06600), glgC (NDK50_31985).
D-Glucose 1-phosphate => dTDP-glucose. dTTP + D-Glucose 1-phosphate <=> Diphosphate + dTDP-glucose (R02328, EC 2.7.7.24). Catalysed by glucose-1-phosphate thymidylyltransferase: rfbA (NDK50_03460).
D-Mannose => D-Mannose 6-phosphate. Protein N(pi)-phospho-L-histidine + D-Mannose <=> Protein histidine + D-Mannose 6-phosphate (R02630, EC 2.7.1.191). Catalysed by mannose PTS system EIIA component: NDK50_01605.
D-Fructose => D-Fructose 6-phosphate. ATP + D-Fructose <=> ADP + D-Fructose 6-phosphate (R00760, EC 2.7.1.4). Catalysed by fructokinase: NDK50_01050.

Modules complete in this genome:
UDP-Glc biosynthesis, Glc => UDP-Glc (M00549)
UDP-GlcNAc biosynthesis, prokaryotes, Fru-6P => UDP-GlcNAc (M00909)
UDP-MurNAc biosynthesis, Fru-6P => UDP-MurNAc (M00995)
UDP-Xyl/L-Ara biosynthesis, UDP-Glc => UDP-Xyl => UDP-L-Ala (M00997)
UDP-MurNAc biosynthesis, anhMurNAc => UDP-MurNAc (M00996)
GDP-Man biosynthesis, Fru-6P => GDP-Man (M01000)
